Organism: Rugosimonospora africana. Proteins placed by automatic annotation (unreviewed entries).

Sub-pathway: (S)-tetrahydrodipicolinate from L-aspartate
Step 1 of 4: aspartate kinase (EC 2.7.2.4). Genes: Raf01_63970 (A0A8J3QVF8)
  L-aspartate + ATP = 4-phospho-L-aspartate + ADP [RHEA:23776]
Step 2 of 4: aspartate-semialdehyde dehydrogenase (EC 1.2.1.11). Genes: asd (Raf01_63960, A0A8J3QXQ4)
  L-aspartate 4-semialdehyde + phosphate + NADP(+) = 4-phospho-L-aspartate + NADPH + H(+) [RHEA:24284]
Step 3 of 4: 4-hydroxy-tetrahydrodipicolinate synthase (EC 4.3.3.7). Genes: dapA2 (Raf01_18730, A0A8J3QR88)
  L-aspartate 4-semialdehyde + pyruvate = (2S,4S)-4-hydroxy-2,3,4,5-tetrahydrodipicolinate + H2O + H(+) [RHEA:34171]
Step 4 of 4: 4-hydroxy-tetrahydrodipicolinate reductase (EC 1.17.1.8). Genes: dapB (Raf01_18650, A0A8J3VPV2)
  (S)-2,3,4,5-tetrahydrodipicolinate + NADP(+) + H2O = (2S,4S)-4-hydroxy-2,3,4,5-tetrahydrodipicolinate + NADPH + H(+) [RHEA:35331]
  (S)-2,3,4,5-tetrahydrodipicolinate + NAD(+) + H2O = (2S,4S)-4-hydroxy-2,3,4,5-tetrahydrodipicolinate + NADH + H(+) [RHEA:35323]

Sub-pathway: LL-2,6-diaminopimelate from (S)-tetrahydrodipicolinate (succinylase route)
Step 1 of 3: 2,3,4,5-tetrahydropyridine-2,6-dicarboxylate N-succinyltransferase (EC 2.3.1.117). Genes: dapD (Raf01_08840, A0A8J3QNG7)
  (S)-2,3,4,5-tetrahydrodipicolinate + succinyl-CoA + H2O = (S)-2-succinylamino-6-oxoheptanedioate + CoA [RHEA:17325]

Sub-pathway: DL-2,6-diaminopimelate from LL-2,6-diaminopimelate
Step 1 of 1: diaminopimelate epimerase (EC 5.1.1.7). Genes: dapF (Raf01_19180, A0A8J3QRB8)
  (2S,6S)-2,6-diaminopimelate = meso-2,6-diaminopimelate [RHEA:15393]

Sub-pathway: L-lysine from DL-2,6-diaminopimelate
Step 1 of 1: diaminopimelate decarboxylase (EC 4.1.1.20). Genes: lysA_1 (Raf01_00060, A0A8J3QIQ3), lysA_2 (Raf01_43940, A0A8J3QUG0)
  meso-2,6-diaminopimelate + H(+) = L-lysine + CO2 [RHEA:15101]

Pathway: L-lysine biosynthesis via DAP pathway (amino-acid biosynthesis) in Rugosimonospora africana.
